# Pyrimidine metabolism - Aeromicrobium chenweiae
KEGG pathway aez00240
Organism: Aeromicrobium chenweiae (Prokaryotes > Bacteria > Actinomycetota > Aeromicrobium)
Projected from a reference pathway through KEGG orthologs, so not all of it need apply to this organism.
Class: Metabolism > Nucleotide metabolism

[Pyrimidine ribonucleotide biosynthesis, UMP => UDP/UTP,CDP/CTP (module M00052, complete in this genome)]
(1) UMP <=> UDP. ATP + UMP <=> ADP + UDP (R00158, EC 2.7.4.22). Catalysed by uridylate kinase: C3E78_11595.
(2) UDP <=> UTP. ATP + UDP <=> ADP + UTP (R00156, EC 2.7.4.6). Catalysed by nucleoside-diphosphate kinase: C3E78_05570.
(3) UTP => CTP. ATP + UTP + Ammonia <=> ADP + Orthophosphate + CTP (R00571, EC 6.3.4.2). Catalysed by CTP synthase: C3E78_09900. Alternatively: ATP + UTP + L-Glutamine + H2O <=> ADP + Orthophosphate + CTP + L-Glutamate (R00573, EC 6.3.4.2). Catalysed by CTP synthase: C3E78_09900.
(4) CTP <=> CDP. ATP + CDP <=> ADP + CTP (R00570, EC 2.7.4.6). Catalysed by nucleoside-diphosphate kinase: C3E78_05570.

[De novo pyrimidine biosynthesis, glutamine (+ PRPP) => UMP (module M00051, partly present)]
(1) L-Glutamine => Carbamoyl phosphate. 2 ATP + L-Glutamine + HCO3- + H2O <=> 2 ADP + Orthophosphate + L-Glutamate + Carbamoyl phosphate (R00575, EC 6.3.5.5). Catalysed by carbamoyl-phosphate synthase large subunit: carB (C3E78_10210); carbamoyl-phosphate synthase small subunit: C3E78_10215.
(2) Carbamoyl phosphate => N-Carbamoyl-L-aspartate. Carbamoyl phosphate + L-Aspartate <=> Orthophosphate + N-Carbamoyl-L-aspartate (R01397, EC 2.1.3.2). Catalysed by aspartate carbamoyltransferase catalytic subunit: C3E78_10225.
(3) N-Carbamoyl-L-aspartate <=> (S)-Dihydroorotate. (S)-Dihydroorotate + H2O <=> N-Carbamoyl-L-aspartate (R01993, EC 3.5.2.3). Catalysed by dihydroorotase: C3E78_10220.
(4) (S)-Dihydroorotate <=> Orotate. (S)-Dihydroorotate + Quinone <=> Orotate + Hydroquinone (R01868, EC 1.3.5.2). Catalysed by dihydroorotate dehydrogenase: C3E78_15140.
(5) Orotate + 5-Phospho-alpha-D-ribose 1-diphosphate <=> Orotidine 5'-phosphate. Orotidine 5'-phosphate + Diphosphate <=> Orotate + 5-Phospho-alpha-D-ribose 1-diphosphate (R01870, EC 2.4.2.10). Catalysed by orotate phosphoribosyltransferase: C3E78_01700.
(6) Orotidine 5'-phosphate => UMP. Orotidine 5'-phosphate <=> UMP + CO2 (R00965, EC 4.1.1.23). Catalysed by orotidine-5'-phosphate decarboxylase: pyrF (C3E78_10205).

[Pyrimidine deoxyribonucleotide biosynthesis, UDP => dTTP (module M00938, partly present)]
(1) UDP => dUDP. dUDP + Thioredoxin disulfide + H2O <=> Thioredoxin + UDP (R02018, EC 1.17.4.1). Catalysed by ribonucleoside-diphosphate reductase alpha chain: C3E78_11000.
(2) dUDP <=> dUTP. ATP + dUDP <=> ADP + dUTP (R02331, EC 2.7.4.6). Catalysed by nucleoside-diphosphate kinase: C3E78_05570.
(3) dUTP => dUMP. dUTP + H2O <=> dUMP + Diphosphate (R02100, EC 3.6.1.23). Catalysed by dUTP diphosphatase: C3E78_07625.
(4) dUMP => dTMP. dUMP + 5,10-Methylenetetrahydrofolate <=> Dihydrofolate + dTMP (R02101, EC 2.1.1.45). Catalysed by thymidylate synthase: C3E78_11315.
(5) dTMP => dTDP. ATP + dTMP <=> ADP + dTDP (R02094, EC 2.7.4.9). Catalysed by dTMP kinase: tmk (C3E78_01590).
(6) dTDP <=> dTTP. ATP + dTDP <=> ADP + dTTP (R02093, EC 2.7.4.6). Catalysed by nucleoside-diphosphate kinase: C3E78_05570.

[Deoxyribonucleotide biosynthesis, ADP/GDP/CDP/UDP => dATP/dGTP/dCTP/dUTP (module M00053, partly present)]
(1) ADP => dADP. dADP + Thioredoxin disulfide + H2O <=> Thioredoxin + ADP (R02017, EC 1.17.4.1). Catalysed by ribonucleoside-diphosphate reductase alpha chain: C3E78_11000.
(2) dADP => dATP. ATP + dADP <=> ADP + dATP (R01137, EC 2.7.4.6). Catalysed by nucleoside-diphosphate kinase: C3E78_05570.
(3) New starting compound: GDP => dGDP. dGDP + Thioredoxin disulfide + H2O <=> GDP + Thioredoxin (R02019, EC 1.17.4.1). Catalysed by ribonucleoside-diphosphate reductase alpha chain: C3E78_11000.
(4) dGDP => dGTP. ATP + dGDP <=> ADP + dGTP (R01857, EC 2.7.4.6). Catalysed by nucleoside-diphosphate kinase: C3E78_05570.
(5) New starting compound: CDP => dCDP. dCDP + Thioredoxin disulfide + H2O <=> Thioredoxin + CDP (R02024, EC 1.17.4.1). Catalysed by ribonucleoside-diphosphate reductase alpha chain: C3E78_11000.
(6) dCDP <=> dCTP. ATP + dCDP <=> ADP + dCTP (R02326, EC 2.7.4.6). Catalysed by nucleoside-diphosphate kinase: C3E78_05570.
(7) New starting compound: UDP => dUDP. Reaction R02018 (C3E78_11000), as in step 1 of module M00938.
(8) dUDP <=> dUTP. Reaction R02331 (C3E78_05570), as in step 2 of module M00938.

[Further reactions]
- 5,6-Dihydrouracil <=> 3-Ureidopropionate. 5,6-Dihydrouracil + H2O <=> 3-Ureidopropionate (R02269, EC 3.5.2.2). Catalysed by dihydropyrimidinase: C3E78_17380.
- (R)-5,6-Dihydrothymine <=> (R)-3-Ureidoisobutyrate. (R)-5,6-Dihydrothymine + H2O <=> (R)-3-Ureidoisobutyrate (R03055, EC 3.5.2.2). Catalysed by dihydropyrimidinase: C3E78_17380.
- 3-Oxopropanoate => 3-Hydroxypropanoate. 3-Hydroxypropanoate + NADP+ <=> 3-Oxopropanoate + NADPH + H+ (R09289, EC 1.1.1.-). Catalysed by 3-hydroxypropanoate dehydrogenase: C3E78_01945.
- Uracil => UMP. UMP + Diphosphate <=> Uracil + 5-Phospho-alpha-D-ribose 1-diphosphate (R00966, EC 2.4.2.9). Catalysed by uracil phosphoribosyltransferase: C3E78_00870.
- UMP => Uridine. UMP + H2O <=> Uridine + Orthophosphate (R00963, EC 3.1.3.5). Catalysed by 5'-nucleotidase: C3E78_14010, C3E78_14015; 5'-nucleotidase: C3E78_03530.
- Uridine => UMP. ATP + Uridine <=> ADP + UMP (R00964, EC 2.7.1.48). Catalysed by uridine kinase: C3E78_14025.
- Uracil <=> Pseudouridine 5'-phosphate. Uracil + D-Ribose 5-phosphate <=> Pseudouridine 5'-phosphate + H2O (R01055, EC 4.2.1.70). Catalysed by pseudouridylate synthase: C3E78_17110.
- Uridine => UMP. UTP + Uridine <=> UDP + UMP (R00967). Catalysed by uridine kinase: C3E78_14025.
- Uridine => UMP. GTP + Uridine <=> GDP + UMP (R00968, EC 2.7.1.48). Catalysed by uridine kinase: C3E78_14025.
- Uridine => UMP. ITP + Uridine <=> IDP + UMP (R00970). Catalysed by uridine kinase: C3E78_14025.
- Uridine => UMP. dGTP + Uridine <=> dGDP + UMP (R01880). Catalysed by uridine kinase: C3E78_14025.
- Uridine => UMP. dTTP + Uridine <=> dTDP + UMP (R02097). Catalysed by uridine kinase: C3E78_14025.
- Uridine => UMP. dCTP + Uridine <=> dCDP + UMP (R02327). Catalysed by uridine kinase: C3E78_14025.
- Uridine => UMP. dUTP + Uridine <=> dUDP + UMP (R02332). Catalysed by uridine kinase: C3E78_14025.
- dUMP => dUDP. ATP + dUMP <=> ADP + dUDP (R02098, EC 2.7.4.9). Catalysed by dTMP kinase: tmk.
- dUMP => Deoxyuridine. dUMP + H2O <=> Deoxyuridine + Orthophosphate (R02102, EC 3.1.3.5). Catalysed by 5'-nucleotidase: C3E78_14010, C3E78_14015; 5'-nucleotidase: C3E78_03530.
- Deoxyuridine => dUMP. ATP + Deoxyuridine <=> ADP + dUMP (R02099, EC 2.7.1.21). Catalysed by thymidine kinase: C3E78_07575.
- Deoxyuridine <=> Uracil. Deoxyuridine + Orthophosphate <=> Uracil + 2-Deoxy-D-ribose 1-phosphate (R02484, EC 2.4.2.4). Catalysed by thymidine phosphorylase: C3E78_14140.
- dTMP => Thymidine. dTMP + H2O <=> Thymidine + Orthophosphate (R01569, EC 3.1.3.5). Catalysed by 5'-nucleotidase: C3E78_14010, C3E78_14015; 5'-nucleotidase: C3E78_03530.
- Thymidine => dTMP. ATP + Thymidine <=> ADP + dTMP (R01567, EC 2.7.1.21). Catalysed by thymidine kinase: C3E78_07575.
- Thymidine <=> Thymine + 2-Deoxy-D-ribose 1-phosphate. Thymidine + Orthophosphate <=> Thymine + 2-Deoxy-D-ribose 1-phosphate (R01570, EC 2.4.2.4). Catalysed by thymidine phosphorylase: C3E78_14140.
- dTTP => dTMP. dTTP + H2O <=> dTMP + Diphosphate (R11323, EC 3.6.1.-). Catalysed by nucleoside triphosphate pyrophosphatase: C3E78_13940.
- UTP => UMP. UTP + H2O <=> UMP + Diphosphate (R00662, EC 3.6.1.-). Catalysed by nucleoside triphosphate pyrophosphatase: C3E78_13940.
- CTP => CMP. CTP + H2O <=> CMP + Diphosphate (R00515, EC 3.6.1.-). Catalysed by nucleoside triphosphate pyrophosphatase: C3E78_13940.
- Cytidine => CMP. ATP + Cytidine <=> ADP + CMP (R00513, EC 2.7.1.48). Catalysed by uridine kinase: C3E78_14025.
- CMP => Cytidine. CMP + H2O <=> Cytidine + Orthophosphate (R00511, EC 3.1.3.5). Catalysed by 5'-nucleotidase: C3E78_14010, C3E78_14015; 5'-nucleotidase: C3E78_03530.
- Cytidine => CMP. UTP + Cytidine <=> UDP + CMP (R00516). Catalysed by uridine kinase: C3E78_14025.
- CMP <=> CDP. ATP + CMP <=> ADP + CDP (R00512, EC 2.7.4.25). Catalysed by CMP/dCMP kinase: C3E78_09855.
- dCMP => Deoxycytidine. dCMP + H2O <=> Deoxycytidine + Orthophosphate (R01664, EC 3.1.3.5). Catalysed by 5'-nucleotidase: C3E78_14010, C3E78_14015; 5'-nucleotidase: C3E78_03530.
- dCMP <=> dCDP. ATP + dCMP <=> ADP + dCDP (R01665, EC 2.7.4.25). Catalysed by CMP/dCMP kinase: C3E78_09855.
- 2'-Deoxy-5-hydroxymethylcytidine-5'-diphosphate => 2'-Deoxy-5-hydroxymethylcytidine-5'-triphosphate. 2'-Deoxy-5-hydroxymethylcytidine-5'-diphosphate + ATP <=> 2'-Deoxy-5-hydroxymethylcytidine-5'-triphosphate + ADP (R00139, EC 2.7.4.6). Catalysed by nucleoside-diphosphate kinase: C3E78_05570.
- Deoxycytidine => Deoxyuridine. Deoxycytidine + H2O <=> Deoxyuridine + Ammonia (R02485, EC 3.5.4.5). Catalysed by cytidine deaminase: C3E78_14150.
- dCTP => dUTP. dCTP + H2O <=> dUTP + Ammonia (R02325, EC 3.5.4.13). Catalysed by dCTP deaminase: C3E78_17120.
- Cytidine => CMP. GTP + Cytidine <=> GDP + CMP (R00517, EC 2.7.1.48). Catalysed by uridine kinase: C3E78_14025.
- Cytidine => CMP. dATP + Cytidine <=> dADP + CMP (R01548). Catalysed by uridine kinase: C3E78_14025.
- Cytidine => Uridine. Cytidine + H2O <=> Uridine + Ammonia (R01878, EC 3.5.4.5). Catalysed by cytidine deaminase: C3E78_14150.
- Cytidine => CMP. dGTP + Cytidine <=> dGDP + CMP (R02091). Catalysed by uridine kinase: C3E78_14025.
- Cytidine => CMP. dCTP + Cytidine <=> dCDP + CMP (R02371). Catalysed by uridine kinase: C3E78_14025.
- Cytidine => CMP. dUTP + Cytidine <=> dUDP + CMP (R02372). Catalysed by uridine kinase: C3E78_14025.

[Modules complete in this genome]
- Pyrimidine ribonucleotide biosynthesis, UMP => UDP/UTP,CDP/CTP (M00052)
